A KEGG organism pathway
Organism: Sus scrofa (pig) (Eukaryotes > Animals > Mammals > Artiodactyla)
Genes are placed on KEGG's reference pathway by orthology. The organism may not use every step.

[Genes]
B4GALT3 (100154856): beta-1,4-galactosyltransferase 3 [K07968; EC 2.4.1.90, 2.4.1.38, 2.4.1.-]
B4GALT1 (100511655): beta-1,4-galactosyltransferase 1 [K07966; EC 2.4.1.22, 2.4.1.90, 2.4.1.38, 2.4.1.-]
100514465: beta-1,4-galactosyltransferase 3-like isoform X1 [K07968; EC 2.4.1.90, 2.4.1.38, 2.4.1.-]
CHST1 (100519885): carbohydrate sulfotransferase 1 [K01022; EC 2.8.2.21]
CHST6 (100522551): carbohydrate sulfotransferase 6 [K09671; EC 2.8.2.-]
B3GNT2 (100524195): N-acetyllactosaminide beta-1,3-N-acetylglucosaminyltransferase 2 [K00741; EC 2.4.1.149]
CHST2 (100626514): carbohydrate sulfotransferase 2 [K04745; EC 2.8.2.-]
ST3GAL2 (100627772): CMP-N-acetylneuraminate-beta-galactosamide- alpha-2,3-sialyltransferase 2 [K03368; EC 2.4.3.2, 2.4.3.4]
B4GALT2 (100736821): beta-1,4-galactosyltransferase 2 isoform X1 [K07967; EC 2.4.1.22, 2.4.1.90, 2.4.1.38, 2.4.1.-]
B3GNT7 (100737088): UDP-GlcNAc:betaGal beta-1,3-N-acetylglucosaminyltransferase 7 [K09664; EC 2.4.1.-]
CHST4 (106510480): carbohydrate sulfotransferase 4 [K04746; EC 2.8.2.-]
ST3GAL3 (396619): CMP-N-acetylneuraminate-beta-1,4-galactoside alpha-2,3-sialyltransferase [K00781; EC 2.4.3.6]
FUT8 (396933): alpha-(1,6)-fucosyltransferase [K00717; EC 2.4.1.68]
ST3GAL1 (445537): CMP-N-acetylneuraminate-beta-galactosamide- alpha-2,3-sialyltransferase 1 [K00780; EC 2.4.3.2, 2.4.3.4]

This pathway is Glycosaminoglycan biosynthesis - keratan sulfate - Sus scrofa (pig).
KEGG pathway ssc00533
Class: Metabolism > Glycan biosynthesis and metabolism

Keratan sulfate (KS) is a glycosaminoglycan with the basic disaccharide unit of N-acetyllactosamine, Gal(b1-4)GlcNAc(b1-3), with sulfate esters at C-6 of GlcNAc and Gal residues. There are two types of KS distinguished by the protein linkage: type I for N-linked via the N-glycan core structure and type II for O-linked via the O-glycan core 2 structure.

[Related pathways]
N-Glycan biosynthesis; Mucin type O-glycan biosynthesis

[References]
Funderburgh JL. Keratan sulfate: structure, biosynthesis, and function. Glycobiology 10:951-958 (2000) doi:10.1093/glycob/10.10.951
Seko A and Yamashita K. beta1,3-N-Acetylglucosaminyltransferase-7 (beta3Gn-T7) acts efficiently on keratan sulfate-related glycans. FEBS Lett 556:216-20 (2004) doi:10.1016/S0014-5793(03)01440-6
Seko A et al. Beta 1,4-galactosyltransferase (beta 4GalT)-IV is specific for GlcNAc 6-O-sulfate. Beta 4GalT-IV acts on keratan sulfate-related glycans and a precursor glycan of 6-sulfosialyl-Lewis X. J Biol Chem 278:9150-8 (2003) doi:10.1074/jbc.M211480200
